# Fatty acid biosynthesis - Butyricimonas faecihominis
KEGG pathway bfh00061
Organism: Butyricimonas faecihominis (Prokaryotes > Bacteria > Bacteroidota > Butyricimonas)
Projected from a reference pathway through KEGG orthologs, so not all of it need apply to this organism.
Class: Metabolism > Lipid metabolism

[Fatty acid biosynthesis, elongation (module M00083, complete in this genome)]
1) Acetyl-[acyl-carrier protein] + Malonyl-[acyl-carrier protein] => Acetoacetyl-[acp]. Acetyl-[acyl-carrier protein] + Malonyl-[acyl-carrier protein] <=> Acetoacetyl-[acp] + CO2 + Acyl-carrier protein (R04355, EC 2.3.1.179). Catalysed by 3-oxoacyl-[acyl-carrier-protein] synthase II: fabF (F1611_16875).
2) Acetoacetyl-[acp] <=> (3R)-3-Hydroxybutanoyl-[acyl-carrier protein]. (3R)-3-Hydroxybutanoyl-[acyl-carrier protein] + NADP+ <=> Acetoacetyl-[acp] + NADPH + H+ (R04533, EC 1.1.1.100). Catalysed by 3-oxoacyl-[acyl-carrier protein] reductase: fabG (F1611_07230), F1611_19245.
3) (3R)-3-Hydroxybutanoyl-[acyl-carrier protein] <=> But-2-enoyl-[acyl-carrier protein]. (3R)-3-Hydroxybutanoyl-[acyl-carrier protein] <=> But-2-enoyl-[acyl-carrier protein] + H2O (R04428, EC 4.2.1.59). Catalysed by UDP-3-O-[3-hydroxymyristoyl] N-acetylglucosamine deacetylase / 3-hydroxyacyl-[acyl-carrier-protein] dehydratase: F1611_13615.
4) But-2-enoyl-[acyl-carrier protein] <=> Butyryl-[acp]. Butyryl-[acp] + NAD+ <=> But-2-enoyl-[acyl-carrier protein] + NADH + H+ (R04429, EC 1.3.1.9). Catalysed by enoyl-[acyl-carrier protein] reductase I: F1611_06355; enoyl-[acyl-carrier protein] reductase II: F1611_01445. Alternatively: Butyryl-[acp] + NADP+ <=> But-2-enoyl-[acyl-carrier protein] + NADPH + H+ (R04430, EC 1.3.1.10). Catalysed by enoyl-[acyl-carrier protein] reductase I: F1611_06355.
5) Butyryl-[acp] + Malonyl-[acyl-carrier protein] => 3-Oxohexanoyl-[acp]. Butyryl-[acp] + Malonyl-[acyl-carrier protein] <=> 3-Oxohexanoyl-[acp] + CO2 + Acyl-carrier protein (R04952, EC 2.3.1.179). Catalysed by 3-oxoacyl-[acyl-carrier-protein] synthase II: fabF.
6) 3-Oxohexanoyl-[acp] <=> (3R)-3-Hydroxyhexanoyl-[acyl-carrier protein]. (3R)-3-Hydroxyhexanoyl-[acyl-carrier protein] + NADP+ <=> 3-Oxohexanoyl-[acp] + NADPH + H+ (R04953, EC 1.1.1.100). Catalysed by 3-oxoacyl-[acyl-carrier protein] reductase: fabG, F1611_19245.
7) (3R)-3-Hydroxyhexanoyl-[acyl-carrier protein] <=> trans-Hex-2-enoyl-[acp]. (3R)-3-Hydroxyhexanoyl-[acyl-carrier protein] <=> trans-Hex-2-enoyl-[acp] + H2O (R04954, EC 4.2.1.59). Catalysed by UDP-3-O-[3-hydroxymyristoyl] N-acetylglucosamine deacetylase / 3-hydroxyacyl-[acyl-carrier-protein] dehydratase: F1611_13615.
8) trans-Hex-2-enoyl-[acp] <=> Hexanoyl-[acp]. Hexanoyl-[acp] + NAD+ <=> trans-Hex-2-enoyl-[acp] + NADH + H+ (R04955, EC 1.3.1.9). Catalysed by enoyl-[acyl-carrier protein] reductase I: F1611_06355; enoyl-[acyl-carrier protein] reductase II: F1611_01445. Alternatively: Hexanoyl-[acp] + NADP+ <=> trans-Hex-2-enoyl-[acp] + NADPH + H+ (R04956, EC 1.3.1.10). Catalysed by enoyl-[acyl-carrier protein] reductase I: F1611_06355.
9) Hexanoyl-[acp] + Malonyl-[acyl-carrier protein] => 3-Oxooctanoyl-[acp]. Hexanoyl-[acp] + Malonyl-[acyl-carrier protein] <=> 3-Oxooctanoyl-[acp] + CO2 + Acyl-carrier protein (R04957, EC 2.3.1.179). Catalysed by 3-oxoacyl-[acyl-carrier-protein] synthase II: fabF.
10) 3-Oxooctanoyl-[acp] <=> (3R)-3-Hydroxyoctanoyl-[acyl-carrier protein]. (3R)-3-Hydroxyoctanoyl-[acyl-carrier protein] + NADP+ <=> 3-Oxooctanoyl-[acp] + NADPH + H+ (R04536, EC 1.1.1.100). Catalysed by 3-oxoacyl-[acyl-carrier protein] reductase: fabG, F1611_19245.
11) (3R)-3-Hydroxyoctanoyl-[acyl-carrier protein] <=> trans-Oct-2-enoyl-[acp]. (3R)-3-Hydroxyoctanoyl-[acyl-carrier protein] <=> trans-Oct-2-enoyl-[acp] + H2O (R04537, EC 4.2.1.59). Catalysed by UDP-3-O-[3-hydroxymyristoyl] N-acetylglucosamine deacetylase / 3-hydroxyacyl-[acyl-carrier-protein] dehydratase: F1611_13615.
12) trans-Oct-2-enoyl-[acp] <=> Octanoyl-[acp]. Octanoyl-[acp] + NAD+ <=> trans-Oct-2-enoyl-[acp] + NADH + H+ (R04958, EC 1.3.1.9). Catalysed by enoyl-[acyl-carrier protein] reductase I: F1611_06355; enoyl-[acyl-carrier protein] reductase II: F1611_01445. Alternatively: Octanoyl-[acp] + NADP+ <=> trans-Oct-2-enoyl-[acp] + NADPH + H+ (R04959, EC 1.3.1.10). Catalysed by enoyl-[acyl-carrier protein] reductase I: F1611_06355.
13) Octanoyl-[acp] + Malonyl-[acyl-carrier protein] => 3-Oxodecanoyl-[acp]. Octanoyl-[acp] + Malonyl-[acyl-carrier protein] <=> 3-Oxodecanoyl-[acp] + CO2 + Acyl-carrier protein (R04960, EC 2.3.1.179). Catalysed by 3-oxoacyl-[acyl-carrier-protein] synthase II: fabF.
14) 3-Oxodecanoyl-[acp] <=> (3R)-3-Hydroxydecanoyl-[acyl-carrier protein]. (3R)-3-Hydroxydecanoyl-[acyl-carrier protein] + NADP+ <=> 3-Oxodecanoyl-[acp] + NADPH (R04534, EC 1.1.1.100). Catalysed by 3-oxoacyl-[acyl-carrier protein] reductase: fabG, F1611_19245.
15) (3R)-3-Hydroxydecanoyl-[acyl-carrier protein] <=> trans-Dec-2-enoyl-[acp]. (3R)-3-Hydroxydecanoyl-[acyl-carrier protein] <=> trans-Dec-2-enoyl-[acp] + H2O (R04535, EC 4.2.1.59). Catalysed by UDP-3-O-[3-hydroxymyristoyl] N-acetylglucosamine deacetylase / 3-hydroxyacyl-[acyl-carrier-protein] dehydratase: F1611_13615.
16) trans-Dec-2-enoyl-[acp] <=> Decanoyl-[acp]. Decanoyl-[acp] + NAD+ <=> trans-Dec-2-enoyl-[acp] + NADH + H+ (R04961, EC 1.3.1.9). Catalysed by enoyl-[acyl-carrier protein] reductase I: F1611_06355; enoyl-[acyl-carrier protein] reductase II: F1611_01445. Alternatively: Decanoyl-[acp] + NADP+ <=> trans-Dec-2-enoyl-[acp] + NADPH + H+ (R04962, EC 1.3.1.10). Catalysed by enoyl-[acyl-carrier protein] reductase I: F1611_06355.
17) Decanoyl-[acp] + Malonyl-[acyl-carrier protein] => 3-Oxododecanoyl-[acp]. Decanoyl-[acp] + Malonyl-[acyl-carrier protein] <=> 3-Oxododecanoyl-[acp] + CO2 + Acyl-carrier protein (R04963, EC 2.3.1.179). Catalysed by 3-oxoacyl-[acyl-carrier-protein] synthase II: fabF.
18) 3-Oxododecanoyl-[acp] <=> (3R)-3-Hydroxydodecanoyl-[acyl-carrier protein]. (3R)-3-Hydroxydodecanoyl-[acyl-carrier protein] + NADP+ <=> 3-Oxododecanoyl-[acp] + NADPH + H+ (R04964, EC 1.1.1.100). Catalysed by 3-oxoacyl-[acyl-carrier protein] reductase: fabG, F1611_19245.
19) (3R)-3-Hydroxydodecanoyl-[acyl-carrier protein] <=> trans-Dodec-2-enoyl-[acp]. (3R)-3-Hydroxydodecanoyl-[acyl-carrier protein] <=> trans-Dodec-2-enoyl-[acp] + H2O (R04965, EC 4.2.1.59). Catalysed by UDP-3-O-[3-hydroxymyristoyl] N-acetylglucosamine deacetylase / 3-hydroxyacyl-[acyl-carrier-protein] dehydratase: F1611_13615.
20) trans-Dodec-2-enoyl-[acp] <=> Dodecanoyl-[acyl-carrier protein]. Dodecanoyl-[acyl-carrier protein] + NAD+ <=> trans-Dodec-2-enoyl-[acp] + NADH + H+ (R04724, EC 1.3.1.9). Catalysed by enoyl-[acyl-carrier protein] reductase I: F1611_06355; enoyl-[acyl-carrier protein] reductase II: F1611_01445. Alternatively: Dodecanoyl-[acyl-carrier protein] + NADP+ <=> trans-Dodec-2-enoyl-[acp] + NADPH + H+ (R04725, EC 1.3.1.10). Catalysed by enoyl-[acyl-carrier protein] reductase I: F1611_06355.
21) Dodecanoyl-[acyl-carrier protein] + Malonyl-[acyl-carrier protein] => 3-Oxotetradecanoyl-[acp]. Dodecanoyl-[acyl-carrier protein] + Malonyl-[acyl-carrier protein] <=> 3-Oxotetradecanoyl-[acp] + CO2 + Acyl-carrier protein (R04726, EC 2.3.1.179). Catalysed by 3-oxoacyl-[acyl-carrier-protein] synthase II: fabF.
22) 3-Oxotetradecanoyl-[acp] <=> (3R)-3-Hydroxytetradecanoyl-[acyl-carrier protein]. (3R)-3-Hydroxytetradecanoyl-[acyl-carrier protein] + NADP+ <=> 3-Oxotetradecanoyl-[acp] + NADPH + H+ (R04566, EC 1.1.1.100). Catalysed by 3-oxoacyl-[acyl-carrier protein] reductase: fabG, F1611_19245.
23) (3R)-3-Hydroxytetradecanoyl-[acyl-carrier protein] <=> trans-Tetradec-2-enoyl-[acp]. (3R)-3-Hydroxytetradecanoyl-[acyl-carrier protein] <=> trans-Tetradec-2-enoyl-[acp] + H2O (R04568, EC 4.2.1.59). Catalysed by UDP-3-O-[3-hydroxymyristoyl] N-acetylglucosamine deacetylase / 3-hydroxyacyl-[acyl-carrier-protein] dehydratase: F1611_13615.
24) trans-Tetradec-2-enoyl-[acp] <=> Tetradecanoyl-[acp]. Tetradecanoyl-[acp] + NAD+ <=> trans-Tetradec-2-enoyl-[acp] + NADH + H+ (R04966, EC 1.3.1.9). Catalysed by enoyl-[acyl-carrier protein] reductase I: F1611_06355; enoyl-[acyl-carrier protein] reductase II: F1611_01445. Alternatively: Tetradecanoyl-[acp] + NADP+ <=> trans-Tetradec-2-enoyl-[acp] + NADPH + H+ (R04967, EC 1.3.1.10). Catalysed by enoyl-[acyl-carrier protein] reductase I: F1611_06355.
25) Tetradecanoyl-[acp] + Malonyl-[acyl-carrier protein] => 3-Oxohexadecanoyl-[acp]. Tetradecanoyl-[acp] + Malonyl-[acyl-carrier protein] <=> 3-Oxohexadecanoyl-[acp] + CO2 + Acyl-carrier protein (R04968, EC 2.3.1.179). Catalysed by 3-oxoacyl-[acyl-carrier-protein] synthase II: fabF.
26) 3-Oxohexadecanoyl-[acp] <=> (3R)-3-Hydroxypalmitoyl-[acyl-carrier protein]. (3R)-3-Hydroxypalmitoyl-[acyl-carrier protein] + NADP+ <=> 3-Oxohexadecanoyl-[acp] + NADPH + H+ (R04543, EC 1.1.1.100). Catalysed by 3-oxoacyl-[acyl-carrier protein] reductase: fabG, F1611_19245.
27) (3R)-3-Hydroxypalmitoyl-[acyl-carrier protein] <=> trans-Hexadec-2-enoyl-[acp]. (3R)-3-Hydroxypalmitoyl-[acyl-carrier protein] <=> trans-Hexadec-2-enoyl-[acp] + H2O (R04544, EC 4.2.1.59). Catalysed by UDP-3-O-[3-hydroxymyristoyl] N-acetylglucosamine deacetylase / 3-hydroxyacyl-[acyl-carrier-protein] dehydratase: F1611_13615.
28) trans-Hexadec-2-enoyl-[acp] <=> Hexadecanoyl-[acp]. Hexadecanoyl-[acp] + NAD+ <=> trans-Hexadec-2-enoyl-[acp] + NADH + H+ (R04969, EC 1.3.1.9). Catalysed by enoyl-[acyl-carrier protein] reductase I: F1611_06355; enoyl-[acyl-carrier protein] reductase II: F1611_01445. Alternatively: Hexadecanoyl-[acp] + NADP+ <=> trans-Hexadec-2-enoyl-[acp] + NADPH + H+ (R04970, EC 1.3.1.10). Catalysed by enoyl-[acyl-carrier protein] reductase I: F1611_06355.

[Fatty acid biosynthesis, initiation (module M00082, partly present)]
1) Acetyl-CoA <=> Malonyl-CoA. Reaction R00742. No gene is listed for this step.
2) Malonyl-CoA => Malonyl-[acyl-carrier protein]. Malonyl-CoA + Acyl-carrier protein <=> CoA + Malonyl-[acyl-carrier protein] (R01626, EC 2.3.1.39). Catalysed by [acyl-carrier-protein] S-malonyltransferase: fabD (F1611_11685).
3) From the substrate of step 1: Acetyl-CoA => Acetyl-[acyl-carrier protein]. Reaction R01624. No gene is listed for this step.
4) Acetyl-[acyl-carrier protein] + Malonyl-[acyl-carrier protein] => Acetoacetyl-[acp]. Reaction R04355 (fabF), as in step 1 of module M00083.
  Alternative to steps 3-4: Acetyl-CoA + Malonyl-[acyl-carrier protein] => Acetoacetyl-[acp]. Acetyl-CoA + Malonyl-[acyl-carrier protein] <=> Acetoacetyl-[acp] + CoA + CO2 (R10707, EC 2.3.1.180). Catalysed by 3-oxoacyl-[acyl-carrier-protein] synthase III: F1611_06110, F1611_14940.

[Further reactions]
  Hexadecanoic acid => Palmitoyl-CoA. ATP + Hexadecanoic acid + CoA <=> AMP + Palmitoyl-CoA + Diphosphate (R01280, EC 6.2.1.3). Catalysed by long-chain-fatty-acid---CoA ligase: F1611_03025, F1611_09735, F1611_09745, F1611_13525.
  Acyl-[acyl-carrier protein] + Malonyl-[acyl-carrier protein] => 3-Oxoacyl-[acyl-carrier protein]. Acyl-[acyl-carrier protein] + Malonyl-[acyl-carrier protein] <=> 3-Oxoacyl-[acyl-carrier protein] + CO2 + Acyl-carrier protein (R02768, EC 2.3.1.179). Catalysed by 3-oxoacyl-[acyl-carrier-protein] synthase II: fabF.
  3-Oxoacyl-[acyl-carrier protein] <=> (3R)-3-Hydroxyacyl-[acyl-carrier protein]. (3R)-3-Hydroxyacyl-[acyl-carrier protein] + NADP+ <=> 3-Oxoacyl-[acyl-carrier protein] + NADPH + H+ (R02767, EC 1.1.1.100). Catalysed by 3-oxoacyl-[acyl-carrier protein] reductase: fabG, F1611_19245.
  (3R)-3-Hydroxyacyl-[acyl-carrier protein] <=> trans-2,3-Dehydroacyl-[acyl-carrier protein]. (3R)-3-Hydroxyacyl-[acyl-carrier protein] <=> trans-2,3-Dehydroacyl-[acyl-carrier protein] + H2O (R10208, EC 4.2.1.59). Catalysed by UDP-3-O-[3-hydroxymyristoyl] N-acetylglucosamine deacetylase / 3-hydroxyacyl-[acyl-carrier-protein] dehydratase: F1611_13615.
  trans-2,3-Dehydroacyl-[acyl-carrier protein] <=> Acyl-[acyl-carrier protein]. Acyl-[acyl-carrier protein] + NAD+ <=> trans-2,3-Dehydroacyl-[acyl-carrier protein] + NADH + H+ (R01403, EC 1.3.1.9). Catalysed by enoyl-[acyl-carrier protein] reductase I: F1611_06355; enoyl-[acyl-carrier protein] reductase II: F1611_01445.
  trans-2,3-Dehydroacyl-[acyl-carrier protein] <=> Acyl-[acyl-carrier protein]. Acyl-[acyl-carrier protein] + NADP+ <=> trans-2,3-Dehydroacyl-[acyl-carrier protein] + NADPH + H+ (R01404, EC 1.3.1.10). Catalysed by enoyl-[acyl-carrier protein] reductase I: F1611_06355.
  Hexadecanoyl-[acp] + Malonyl-[acyl-carrier protein] => 3-Oxostearoyl-[acp]. Hexadecanoyl-[acp] + Malonyl-[acyl-carrier protein] <=> 3-Oxostearoyl-[acp] + Acyl-carrier protein + CO2 (R07762, EC 2.3.1.179). Catalysed by 3-oxoacyl-[acyl-carrier-protein] synthase II: fabF.
  3-Oxostearoyl-[acp] <=> (3R)-3-Hydroxyoctadecanoyl-[acyl-carrier protein]. 3-Oxostearoyl-[acp] + NADPH + H+ <=> (3R)-3-Hydroxyoctadecanoyl-[acyl-carrier protein] + NADP+ (R07763, EC 1.1.1.100). Catalysed by 3-oxoacyl-[acyl-carrier protein] reductase: fabG, F1611_19245.
  (2E)-Octadecenoyl-[acp] <=> Octadecanoyl-[acyl-carrier protein]. (2E)-Octadecenoyl-[acp] + NADH + H+ <=> Octadecanoyl-[acyl-carrier protein] + NAD+ (R07765, EC 1.3.1.9). Catalysed by enoyl-[acyl-carrier protein] reductase I: F1611_06355; enoyl-[acyl-carrier protein] reductase II: F1611_01445.
  Long-chain fatty acid => Long-chain acyl-CoA. ATP + Long-chain fatty acid + CoA <=> AMP + Diphosphate + Long-chain acyl-CoA (R00390, EC 6.2.1.3). Catalysed by long-chain-fatty-acid---CoA ligase: F1611_03025, F1611_09735, F1611_09745, F1611_13525.

[Other genes on the map]
  F1611_16880: acyl carrier protein [K02078]
  F1611_18810: acyl carrier protein [K02078]
  F1611_19185: acyl carrier protein [K02078]
  F1611_19235: acyl carrier protein [K02078]

[Modules complete in this genome]
  beta-Oxidation, acyl-CoA synthesis (M00086)
  Fatty acid biosynthesis, elongation (M00083)
